Selenocysteinyl-tRNA(Sec) biosynthesis in Exophiala aquamarina CBS 119918

Class: Aminoacyl-tRNA biosynthesis. Proteins placed by automatic annotation (unreviewed entries).

Other members. Genes: A1O9_02330 (A0A072PN90), A1O9_03211 (A0A072PQM4)
